MapMan bin: Redox homeostasis > ascorbate-based redox regulation > ascorbate metabolism > L-galactose biosynthesis pathway > L-galactose dehydrogenase (GalDH)
Species: Salvia bowleyana
Database: MapMan bin assignment (PLAZA 5.0)
Identifier: 10.5.6.1.7
Parent bin: Redox homeostasis > ascorbate-based redox regulation > ascorbate metabolism > L-galactose biosynthesis pathway

Genes assigned to this bin (1):
- SalBow6G1008
